RNA processing > pre-mRNA splicing > spliceosome-associated non-snRNP MOS4-associated complex (MAC) > associated components > component CRN/MAC10
Carpinus fangiana, MapMan bin assignment (PLAZA 5.0)

Identifier: 16.2.5.2.6
Parent bin: RNA processing > pre-mRNA splicing > spliceosome-associated non-snRNP MOS4-associated complex (MAC) > associated components

Genes assigned to this bin (2):
- Cfa020722
- Cfa022853
